Organism: Micromonospora costi. Proteins placed by automatic annotation (unreviewed entries).

Member: phenylacetate--CoA ligase (EC 6.2.1.30). Genes: paaF (D7193_22285, A0A3A9ZY13)
  2-phenylacetate + ATP + CoA = phenylacetyl-CoA + AMP + diphosphate [RHEA:20956]

Pathway: phenylacetate degradation (aromatic compound metabolism) in Micromonospora costi.
